PpGpp biosynthesis in Rheinheimera lutimaris

Class: Purine metabolism. Proteins placed by automatic annotation (unreviewed entries).

Sub-pathway: ppGpp from GDP
Step 1 of 1: guanosine-3',5'-bis(diphosphate) 3'-diphosphatase (EC 3.1.7.2). Genes: spoT (HRH59_09725, A0A7Y5AR81)
  guanosine 3',5'-bis(diphosphate) + H2O = GDP + diphosphate + H(+) [RHEA:14253]

Sub-pathway: ppGpp from GTP
Step 2 of 2: guanosine-5'-triphosphate,3'-diphosphate diphosphatase (EC 3.6.1.40). Genes: gppA (HRH59_14335, A0A7Y5ASP0)
  guanosine 3'-diphosphate 5'-triphosphate + H2O = guanosine 3',5'-bis(diphosphate) + phosphate + H(+) [RHEA:13073]
